Organism: Beta vulgaris
Source: MapMan bin assignment (PLAZA 5.0)

Genes assigned to this bin (1):
- EL10Ac7g17880

MapMan bin: RNA processing > organelle machinery > RNA modification > C-to-U RNA editing > PPR-type RNA editing factor activities > RNA editing factor (MEF25)
Identifier: 16.11.3.3.4.30
Parent bin: RNA processing > organelle machinery > RNA modification > C-to-U RNA editing > PPR-type RNA editing factor activities
